Purine nucleoside salvage in Algoriphagus chordae

Class: Purine metabolism. Proteins placed by automatic annotation (unreviewed entries).

Other members. Genes: LV85_01659 (A0A2W7QZ96)
